Inorganic Ion Transport and Metabolism in Salipiger mucosus DSM 16094
Subsystem of EMBL GEMs Salipiger mucosus DSM 16094, a genome-scale metabolic model of Salipiger mucosus DSM 16094. It holds 39 reactions and 33 genes.
The model file names no subsystems; reactions are grouped by the subsystem or pathway that their identifiers have in BiGG, VMH, KEGG or MetaCyc, so a group may be only a fragment of its pathway.

1. Arsenate reductase, EC 1.20.4.1
   Arsenate + 2 Reduced glutathione -> Arsenite + Oxidized glutathione + H2O  (cytosol)
   Genes: WP_020042984.1

2. Calcium / sodium antiporter (1:1)
   Calcium [cytosol] + Sodium [periplasm] <-> Sodium [cytosol] + Calcium [periplasm]
   Genes: WP_020043064.1 or WP_020043180.1

3. Chloride transport out via proton antiport (2:1) (periplasm)
   H+ [cytosol] + 2 Chloride [periplasm] -> 2 Chloride [cytosol] + H+ [periplasm]
   Genes: WP_021120302.1

4. Cobalt (Co+2) ABC transporter (periplasm)
   ATP [cytosol] + Co2+ [cytosol] + H2O [cytosol] -> ADP [cytosol] + H+ [cytosol] + Phosphate [cytosol] + Co2+ [periplasm]
   Genes: WP_021120028.1 or WP_021120352.1

5. Cobalt (Co+2) transport out via proton antiport (periplasm)
   Co2+ [cytosol] + H+ [periplasm] -> H+ [cytosol] + Co2+ [periplasm]
   Genes: WP_020038896.1

6. Cuprous Oxidase (Cu+1), EC 1.16.3
   4 Cu+ + 4 H+ + O2 -> 4 Cu2+ + 2 H2O  (periplasm)
   Genes: WP_021120350.1

7. Copper transport in via permease (no H+)
   Cu2+ [periplasm] -> Cu2+ [cytosol]

8. Copper (Cu+2) ABC transporter (periplasm), EC 3.6.3.4
   ATP [cytosol] + Cu2+ [cytosol] + H2O [cytosol] -> ADP [cytosol] + H+ [cytosol] + Phosphate [cytosol] + Cu2+ [periplasm]
   Genes: WP_021120028.1 or WP_021120352.1

9. FMNH2-dependent monooxygenase (methanesulfonate), EC 1.14.14.5
   Reduced FMN + Methanesulfonate + O2 -> Formaldehyde + FMN + H+ + H2O + Sulfite  (cytosol)

10. Fe-enterobactin transport via ABC system (periplasm), EC 3.6.3.34
   ATP [cytosol] + H2O [cytosol] + Fe-enterobactin [periplasm] -> ADP [cytosol] + Fe-enterobactin [cytosol] + H+ [cytosol] + Phosphate [cytosol]

11. Fe-enterobactin reduction (Fe(III)-unloading)
   FADH2 + 2 Fe-enterobactin -> 2 Enterochelin + FAD + 2 Fe2+ + 2 H+  (cytosol)

12. Iron (Fe+2) transport out via proton antiport (periplasm)
   Fe2+ [cytosol] + H+ [periplasm] -> H+ [cytosol] + Fe2+ [periplasm]
   Genes: WP_020038896.1

13. Iron (II) transport via ABC system (periplasm)
   ATP [cytosol] + H2O [cytosol] + Fe2+ [periplasm] -> ADP [cytosol] + Fe2+ [cytosol] + H+ [cytosol] + Phosphate [cytosol]
   Genes: WP_020040351.1 or WP_021120740.1

14. Ferroxidase, EC 1.16.3.1
   4 Fe2+ + 4 H+ + O2 -> 4 Fe3+ + 2 H2O  (periplasm)
   Genes: WP_021120350.1

15. Iron (III) transport via ABC system (periplasm to cytoplasm), EC 3.6.3.30
   ATP [cytosol] + H2O [cytosol] + Fe3+ [periplasm] -> ADP [cytosol] + Fe3+ [cytosol] + H+ [cytosol] + Phosphate [cytosol]
   Genes: WP_020039561.1 and WP_021120442.1 and WP_037371979.1

16. Enterochelin transport (secretion periplasm)
   Enterochelin [periplasm] + H+ [periplasm] -> H+ [cytosol] + Enterochelin [extracellular space]
   Genes: WP_020041331.1

17. Mercury (Hg+2) ABC transporter (periplasm)
   ATP [cytosol] + H2O [cytosol] + Hg2+ [cytosol] -> ADP [cytosol] + H+ [cytosol] + Phosphate [cytosol] + Hg2+ [periplasm]
   Genes: WP_021120028.1 or WP_021120352.1

18. Mercury (Hg+2) transport out via proton antiport (periplasm)
   Hg2+ [cytosol] + H+ [periplasm] -> H+ [cytosol] + Hg2+ [periplasm]
   Genes: WP_020038896.1

19. Magnesium (Mg+2) ABC transporter (ubtake, periplasm), EC 3.6.3.2
   ATP [cytosol] + H2O [cytosol] + Magnesium [periplasm] -> ADP [cytosol] + H+ [cytosol] + Magnesium [cytosol] + Phosphate [cytosol]
   Genes: WP_020040469.1 or WP_020043662.1

20. Molybdate transport via ABC system (periplasm), EC 3.6.3.29
   ATP [cytosol] + H2O [cytosol] + Molybdate [periplasm] -> ADP [cytosol] + H+ [cytosol] + Molybdate [cytosol] + Phosphate [cytosol]
   Genes: WP_020042442.1 and WP_020042443.1 and WP_020042444.1

21. Sodium transport out via proton antiport (cytoplasm to periplasm)
   Sodium [cytosol] + H+ [periplasm] -> H+ [cytosol] + Sodium [periplasm]
   Genes: WP_020040326.1 or WP_020040902.1 or WP_020041248.1 or WP_084514071.1

22. Ammonia reversible transport (periplasm)
   Ammonium [periplasm] <-> Ammonium [cytosol]
   Genes: none (spontaneous)

23. Nickle (Ni+2) ABC transporter (periplasm), EC 3.6.3.24
   ATP [cytosol] + H2O [cytosol] + Nickel [cytosol] -> ADP [cytosol] + H+ [cytosol] + Phosphate [cytosol] + Nickel [periplasm]
   Genes: WP_021120028.1 or WP_021120352.1

24. Nickle (Ni+2) transport out via proton antiport (periplasm)
   Nickel [cytosol] + H+ [periplasm] -> H+ [cytosol] + Nickel [periplasm]
   Genes: WP_020038896.1

25. O2 transport via diffusion (periplasm)
   O2 [periplasm] <-> O2 [cytosol]
   Genes: none (spontaneous)

26. Salmochelin S4 Fe III transport via ABC system periplasm
   ATP [cytosol] + H2O [cytosol] + Salmochelin-S4-Fe-III [periplasm] -> ADP [cytosol] + H+ [cytosol] + Phosphate [cytosol] + Salmochelin-S4-Fe-III [cytosol]

27. Salmochelin S4 Fe III reduction Fe III unloading
   FADH2 + 2 Salmochelin-S4-Fe-III -> FAD + 2 Fe2+ + 2 H+ + 2 Salmochelin-S4  (cytosol)

28. Salmochelin S4 transport secretion periplasm
   H+ [periplasm] + Salmochelin-S4 [periplasm] -> H+ [cytosol] + Salmochelin-S4 [extracellular space]

29. Sulfate transport via ABC system (periplasm), EC 3.6.3.25
   ATP [cytosol] + H2O [cytosol] + Sulfate [periplasm] -> ADP [cytosol] + H+ [cytosol] + Phosphate [cytosol] + Sulfate [cytosol]
   Genes: WP_020042442.1 and WP_020042443.1 and WP_020042444.1

30. Cadmium (Cd+2) ABC transporter (periplasm), EC 3.6.3.46
   ATP [cytosol] + Cadmium [cytosol] + H2O [cytosol] -> ADP [cytosol] + H+ [cytosol] + Phosphate [cytosol] + Cadmium [periplasm]
   Genes: WP_021120028.1 or WP_021120352.1

31. Cadmium (+2) transport in via permease (no H+)
   Cadmium [periplasm] -> Cadmium [cytosol]

32. Cadmium (Cd+2) transport out via proton antiport (periplasm)
   Cadmium [cytosol] + H+ [periplasm] -> H+ [cytosol] + Cadmium [periplasm]
   Genes: WP_020038896.1

33. Potassium transport in via proton symport (periplasm)
   H+ [periplasm] + Potassium [periplasm] -> H+ [cytosol] + Potassium [cytosol]
   Genes: WP_037372911.1 or (WP_020043084.1 and WP_037372911.1)

34. Potassium transport out via proton antiport (periplasm)
   Potassium [cytosol] + H+ [periplasm] -> H+ [cytosol] + Potassium [periplasm]
   Genes: WP_020040902.1 or WP_020043088.1 or WP_084514071.1

35. Manganese (Mn+2) transport out via proton antiport (periplasm)
   Mn2+ [cytosol] + H+ [periplasm] -> H+ [cytosol] + Mn2+ [periplasm]
   Genes: WP_020038896.1

36. Manganese Mn2 transport via ABC system periplasm, EC 3.6.3.35
   ATP [cytosol] + H2O [cytosol] + Mn2+ [periplasm] -> ADP [cytosol] + H+ [cytosol] + Mn2+ [cytosol] + Phosphate [cytosol]
   Genes: WP_020039732.1 and WP_020039733.1 and WP_020039734.1 and WP_084513984.1

37. Zinc (Zn+2) ABC transporter, efflux (periplasm), EC 3.6.3.5
   ATP [cytosol] + H2O [cytosol] + Zinc [cytosol] -> ADP [cytosol] + H+ [cytosol] + Phosphate [cytosol] + Zinc [periplasm]
   Genes: WP_021120028.1 or WP_021120352.1

38. Zinc (Zn+2) transport via ABC system (periplasm), EC 3.6.3.5
   ATP [cytosol] + H2O [cytosol] + Zinc [periplasm] -> ADP [cytosol] + H+ [cytosol] + Phosphate [cytosol] + Zinc [cytosol]
   Genes: WP_020039748.1 and WP_020039749.1 and WP_037371863.1

39. Zinc (Zn+2) transport out via proton antiport (periplasm)
   Zinc [cytosol] + H+ [periplasm] -> H+ [cytosol] + Zinc [periplasm]
   Genes: WP_020038896.1